Organism: Homo sapiens
Evidence: text mining, prediction, high-throughput screens or automatic expansion of pathway diagrams; not curated as such by hand

Text-mined or predicted regulation:
- Transcription factors without a cited paper, each regulates transcription of [this gene product]: EGR1 [PAZAR, DoRothEA confidence D]

Target: OXER1
Identifier: Q8TDS5
Protein name: Oxoeicosanoid receptor 1